MapMan bin: External stimuli response > temperature > sensing and signalling
Species: Solanum lycopersicum
Database: MapMan bin assignment (PLAZA 5.0)
Identifier: 26.4.1
Parent bin: External stimuli response > temperature
Child terms with annotated genes: External stimuli response > temperature > sensing and signalling > temperature sensor protein (CNGC2) (1); External stimuli response > temperature > sensing and signalling > temperature sensor protein (PHY-B) (3); External stimuli response > temperature > sensing and signalling > transcriptional coactivator (HEMERA) (1)

External stimuli response > temperature > sensing and signalling > temperature sensor protein (CNGC2) (1):
- LOC101266887 (cyclic nucleotide-gated ion channel 2)

External stimuli response > temperature > sensing and signalling > temperature sensor protein (PHY-B) (3):
- PHYB1 (phytochrome B1)
- PHYB2 (phytochrome B2)
- PHYE (phytochrome E)

External stimuli response > temperature > sensing and signalling > transcriptional coactivator (HEMERA) (1):
LOC101055518
